Proteasome - Saccoglossus kowalevskii (acorn worm)
KEGG pathway sko03050
Organism: Saccoglossus kowalevskii (acorn worm) (Eukaryotes > Animals > other Deuterostomes > Hemichordates)
Derived from the reference map by orthology, which does not show that the pathway is active here.
Class: Genetic Information Processing > Folding, sorting and degradation

The proteasome is a protein-destroying apparatus involved in many essential cellular functions, such as regulation of cell cycle, cell differentiation, signal transduction pathways, antigen processing for appropriate immune responses, stress signaling, inflammatory responses, and apoptosis. It is capable of degrading a variety of cellular proteins in a rapid and timely fashion and most substrate proteins are modified by ubiquitin before their degradation by the proteasome. The proteasome is a large protein complex consisting of a proteolytic core called the 20S particle and ancillary factors that regulate its activity in various ways. The most common form is the 26S proteasome containing one 20S core particle and two 19S regulatory particles that enable the proteasome to degrade ubiquitinated proteins by an ATP-dependent mechanism. Another form is the immunoproteasome containing two 11S regulatory particles, PA28 alpha and PA28 beta, which are induced by interferon gamma under the conditions of intensified immune response. Other regulatory particles include PA28 gamma and PA200. Although PA28 gamma also belongs to a family of activators of the 20S proteasome, it is localized within the nucleus and forms a homoheptamer. PA28 gamma has been implicated in the regulation of cell cycle progression and apoptosis. PA200 has been identified as a large nuclear protein that stimulates proteasomal hydrolysis of peptides.

Genes
  100366332: proteasome subunit alpha type-6-like [K02730; EC 3.4.25.1]
  100366465: 26S proteasome non-ATPase regulatory subunit 6-like [K03037]
  100366781: proteasome subunit alpha type-2-like [K02726; EC 3.4.25.1]
  PSMC2 (100367274): proteasome (prosome, macropain) 26S subunit, ATPase, 2 [K03061]
  100367415: 26S proteasome non-ATPase regulatory subunit 4-like [K03029]
  100367717: 26S protease regulatory subunit 6B-like [K03063]
  100367785: proteasome subunit alpha type-3-like [K02727; EC 3.4.25.1]
  100369091: proteasome subunit alpha type-7-like [K02731; EC 3.4.25.1]
  100369516: 26S protease regulatory subunit 4-like [K03062]
  100370137: proteasome subunit beta type-4-like [K02736; EC 3.4.25.1]
  100370355: 26S proteasome non-ATPase regulatory subunit 9-like [K06693]
  100370401: proteasome subunit beta type-7-like [K02739; EC 3.4.25.1]
  100370586: proteasome subunit alpha type-5-like [K02729; EC 3.4.25.1]
  100370665: 26S proteasome non-ATPase regulatory subunit 11A-like [K03036]
  100371302: 26S protease regulatory subunit 8-like [K03066]
  100371510: proteasome inhibitor PI31 subunit-like [K06700]
  100371763: proteasome activator complex subunit 3-like [K06698]
  100372505: 26S proteasome non-ATPase regulatory subunit 8-like [K03031]
  100372726: proteasome subunit beta type-1-B-like [K02732; EC 3.4.25.1]
  100373169: proteasome activator complex subunit 4-like [K06699]
  100373803: proteasome subunit beta type-3-like [K02735; EC 3.4.25.1]
  100373887: 26S proteasome non-ATPase regulatory subunit 14-like [K03030]
  100373998: proteasome subunit beta type-5-like [K02737; EC 3.4.25.1]
  100374175: proteasomal ubiquitin receptor ADRM1-like [K06691]
  100374268: proteasomal ubiquitin receptor ADRM1-like [K06691]
  100374583: 26S proteasome non-ATPase regulatory subunit 1-like [K03032]
  100375022: 26S proteasome non-ATPase regulatory subunit 3-like [K03033]
  100375089: proteasome subunit beta type-6-like [K02738; EC 3.4.25.1]
  100375997: proteasome subunit beta type-2-like [K02734; EC 3.4.25.1]
  100376004: 26S proteasome non-ATPase regulatory subunit 12-like [K03035]
  100376495: 26S proteasome non-ATPase regulatory subunit 7-like [K03038]
  100376855: 26S proteasome non-ATPase regulatory subunit 2-like [K03028]
  100376932: 26S protease regulatory subunit 6A-like [K03065]
  100378167: proteasome subunit alpha type-4-like [K02728; EC 3.4.25.1]
  100378218: 26S proteasome non-ATPase regulatory subunit 13-like [K03039]
  102805427: 26S proteasome non-ATPase regulatory subunit 4-like [K03029]
  102809287: proteasome maturation protein-like [K11599]

Related pathways
  Ubiquitin mediated proteolysis
